A KEGG organism pathway
Organism: Neorhizobium sp. SOG26 (Prokaryotes > Bacteria > Alphaproteobacteria > Neorhizobium)
Genes are placed on KEGG's reference pathway by orthology. The organism may not use every step.

[Reaction sequence 1 (genes listed for only part of it)]
1. L-Glutamate => 4-Aminobutanoate. Reaction R00261. No gene is listed for this step.
2. 4-Aminobutanoate <=> Succinate semialdehyde. 4-Aminobutanoate + Pyruvate <=> Succinate semialdehyde + L-Alanine (R10178, EC 2.6.1.96). Catalysed by 4-aminobutyrate---pyruvate transaminase: CYG48_14250.
3. Succinate semialdehyde => Succinate. Succinate semialdehyde + NAD+ + H2O <=> Succinate + NADH + H+ (R00713, EC 1.2.1.16). Catalysed by succinate-semialdehyde dehydrogenase / glutarate-semialdehyde dehydrogenase: CYG48_11735, CYG48_17060. Alternatively: Succinate semialdehyde + NADP+ + H2O <=> Succinate + NADPH + H+ (R00714, EC 1.2.1.16, 1.2.1.79). Catalysed by succinate-semialdehyde dehydrogenase / glutarate-semialdehyde dehydrogenase: CYG48_11735, CYG48_17060.

[Further reactions]
* Acetyl-CoA <=> Acetoacetyl-CoA. 2 Acetyl-CoA <=> CoA + Acetoacetyl-CoA (R00238, EC 2.3.1.9). Catalysed by acetyl-CoA C-acetyltransferase: CYG48_00685, CYG48_14165, CYG48_14305.
* Acetoacetate <=> (R)-3-Hydroxybutanoate. (R)-3-Hydroxybutanoate + NAD+ <=> Acetoacetate + NADH + H+ (R01361, EC 1.1.1.30). Catalysed by 3-hydroxybutyrate dehydrogenase: CYG48_09745.
* Acetoacetate => Acetoacetyl-CoA. ATP + Acetoacetate + CoA <=> AMP + Diphosphate + Acetoacetyl-CoA (R01357, EC 6.2.1.16). Catalysed by acetoacetyl-CoA synthetase: CYG48_01375.
* Succinate <=> Fumarate. Quinone + Succinate <=> Hydroquinone + Fumarate (R02164, EC 1.3.5.1). Catalysed by succinate dehydrogenase flavoprotein subunit: CYG48_13655; succinate dehydrogenase iron-sulfur subunit: CYG48_13650; succinate dehydrogenase cytochrome b subunit: sdhC (CYG48_13665); succinate dehydrogenase membrane anchor subunit: sdhD (CYG48_13660).
* Pyruvate => (S)-2-Acetolactate. (S)-2-Acetolactate + CO2 <=> 2 Pyruvate (R00226, EC 2.2.1.6). Catalysed by acetolactate synthase I/II/III large subunit: CYG48_07445, CYG48_08545, CYG48_18240, CYG48_20175, CYG48_20540, CYG48_21845; acetolactate synthase I/III small subunit: CYG48_07440.
* Crotonoyl-CoA <=> (S)-3-Hydroxybutanoyl-CoA. (S)-3-Hydroxybutanoyl-CoA <=> Crotonoyl-CoA + H2O (R03026, EC 4.2.1.17). Catalysed by enoyl-CoA hydratase: CYG48_16570; 3-hydroxyacyl-CoA dehydrogenase / enoyl-CoA hydratase / 3-hydroxybutyryl-CoA epimerase: CYG48_00690.
* (S)-3-Hydroxybutanoyl-CoA <=> Acetoacetyl-CoA. (S)-3-Hydroxybutanoyl-CoA + NAD+ <=> Acetoacetyl-CoA + NADH + H+ (R01975, EC 1.1.1.35). Catalysed by 3-hydroxyacyl-CoA dehydrogenase / enoyl-CoA hydratase / 3-hydroxybutyryl-CoA epimerase: CYG48_00690; 3-hydroxyacyl-CoA dehydrogenase: CYG48_14455.
* (S)-3-Hydroxybutanoyl-CoA <=> Acetoacetyl-CoA. (S)-3-Hydroxybutanoyl-CoA + NADP+ <=> Acetoacetyl-CoA + NADPH + H+ (R01976, EC 1.1.1.157). Catalysed by 3-hydroxybutyryl-CoA dehydrogenase: CYG48_12950.
* (S)-3-Hydroxybutanoyl-CoA <=> (R)-3-Hydroxybutanoyl-CoA (R03276, EC 5.1.2.3). Catalysed by 3-hydroxyacyl-CoA dehydrogenase / enoyl-CoA hydratase / 3-hydroxybutyryl-CoA epimerase: CYG48_00690.
* (R)-3-Hydroxybutanoyl-CoA <=> Acetoacetyl-CoA. (R)-3-Hydroxybutanoyl-CoA + NADP+ <=> Acetoacetyl-CoA + NADPH + H+ (R01977, EC 1.1.1.36). Catalysed by acetoacetyl-CoA reductase: CYG48_14160.
* (R)-3-Hydroxybutanoyl-CoA <=> Poly-beta-hydroxybutyrate. n (R)-3-Hydroxybutanoyl-CoA <=> Poly-beta-hydroxybutyrate + n CoA (R04254, EC 2.3.1.304). Catalysed by poly[(R)-3-hydroxyalkanoate] polymerase subunit PhaC: CYG48_06185.
* Poly-beta-hydroxybutyrate <=> (R)-3-((R)-3-Hydroxybutanoyloxy)butanoate. Poly-beta-hydroxybutyrate + H2O <=> Poly[(R)-3-hydroxybutanoate]x + (R)-3-((R)-3-Hydroxybutanoyloxy)butanoate (R05118, EC 3.1.1.75). Catalysed by poly(3-hydroxybutyrate) depolymerase: CYG48_15095.

Name of this pathway: Butanoate metabolism - Neorhizobium sp. SOG26
KEGG pathway neo00650
Class: Metabolism > Carbohydrate metabolism
